# Mef2d
Organism: Rattus norvegicus (translated from human by orthology)
Evidence: text mining, prediction, high-throughput screens or automatic expansion of pathway diagrams; not curated as such by hand
Identifier: O89038
Protein name: Myocyte-specific enhancer factor 2D

Text-mined or predicted regulation:
1. Phosphorylation at Ser180 by Cdk2 [KEA; PMID 17570479]; Mapk8 [KEA; PMID 17570479]; Rps6ka3 [KEA; PMID 17570479]
2. Phosphorylation at Ser430 by Mapk7 [RLIMS-P; PMID 16356933]